Organism: Punica granatum
Source: MapMan bin assignment (PLAZA 5.0)

Structure (53):
PGR004G0143, PGR004G0166, PGR004G1082, PGR004G1252, PGR004G1733, PGR004G1812, PGR031G0331, PGR031G0995, PGR031G1919, PGR031G2157, PGR031G2351, PGR031G2500, PGR031G2644, PGR031G2735, PGR031G3463, PGR031G3946, PGR042G0502, PGR042G2182, PGR042G2687, PGR042G2804, PGR044G0469, PGR044G1367, PGR044G1717, PGR044G2055, PGR083G0230,
PGR083G0672, PGR083G1496, PGR083G1526, PGR083G1897, PGR083G2486, PGR083G2570, PGR102G1335, PGR102G1906, PGR102G1907, PGR102G1916, PGR102G2144, PGR102G2544, PGR102G2732, PGR102G3138, PGR119G0125, PGR119G0179, PGR119G1087, PGR119G1296, PGR119G1523, PGR119G1704, PGR119G1750, PGR119G1818, PGR119G2110, PGR119G2120, PGR142G0111,
PGR142G0674, PGR142G3271, PGR142G3678

Histone chaperone activities (21):
PGR004G2100, PGR031G1631, PGR031G1791, PGR031G3878, PGR042G0595, PGR042G1611, PGR042G3655, PGR044G1847, PGR083G0589, PGR083G1391, PGR102G0205, PGR102G0982, PGR102G1978, PGR102G2213, PGR102G2249, PGR102G2627, PGR102G2648, PGR102G2858, PGR142G0176, PGR142G0788, PGR142G2420

Post-translational histone modification (144):
PGR004G0305, PGR004G0672, PGR004G0714, PGR004G0932, PGR004G1360, PGR004G1362, PGR004G1569, PGR004G2298, PGR004G2469, PGR004G2669, PGR004G2743, PGR031G0081, PGR031G0355, PGR031G0566, PGR031G0631, PGR031G0825, PGR031G1051, PGR031G1971, PGR031G1975, PGR031G2063, PGR031G2081, PGR031G2129, PGR031G2219, PGR031G2613, PGR031G3547,
PGR031G3853, PGR038G0004, PGR042G0154, PGR042G0409, PGR042G0488, PGR042G0689, PGR042G0878, PGR042G0918, PGR042G1009, PGR042G1172, PGR042G1581, PGR042G1583, PGR042G1881, PGR042G2032, PGR042G2049, PGR042G2093, PGR042G2231, PGR042G2357, PGR042G2377, PGR042G2517, PGR042G2706, PGR042G3970, PGR044G0031, PGR044G0058, PGR044G0145,
PGR044G0409, PGR044G0442, PGR044G0499, PGR044G0836, PGR044G1429, PGR044G1458, PGR044G1787, PGR044G2473, PGR044G2493, PGR044G2583, PGR083G0125, PGR083G0458, PGR083G0515, PGR083G0589, PGR083G0680, PGR083G0876, PGR083G1052, PGR083G1208, PGR083G1256, PGR083G1355, PGR083G1455, PGR083G2023, PGR083G2056, PGR083G2161, PGR083G2215,
PGR083G2389, PGR083G2469, PGR083G2575, PGR083G2868, PGR102G0030, PGR102G0233, PGR102G0473, PGR102G0551, PGR102G0712, PGR102G0980, PGR102G1196, PGR102G1457, PGR102G1507, PGR102G1663, PGR102G1817, PGR102G1832, PGR102G1866, PGR102G2155, PGR102G2508, PGR102G2765, PGR102G2920, PGR102G3031, PGR102G3106, PGR102G3123, PGR102G3294,
PGR119G0473, PGR119G0561, PGR119G0991, PGR119G1204, PGR119G1205, PGR119G1290, PGR119G1345, PGR119G1354, PGR119G1384, PGR119G1578, PGR119G1631, PGR119G1703, PGR119G1888, PGR119G1942, PGR119G2343, PGR142G0008, PGR142G0027, PGR142G0112, PGR142G0135, PGR142G0717, PGR142G0868, PGR142G0974, PGR142G1321, PGR142G1337, PGR142G1344,
PGR142G1422, PGR142G1486, PGR142G1685, PGR142G1838, PGR142G1866, PGR142G1915, PGR142G1969, PGR142G2255, PGR142G2396, PGR142G2490, PGR142G2498, PGR142G2915, PGR142G3311, PGR142G3379, PGR142G3487, PGR142G3581, PGR142G3648, PGR142G3887, PGR142G4246

Nucleosome remodeling (80):
PGR004G0053, PGR004G0096, PGR004G0123, PGR004G0211, PGR004G0457, PGR004G1141, PGR004G1210, PGR004G1640, PGR004G1676, PGR004G2384, PGR004G2469, PGR004G2471, PGR004G2878, PGR031G0654, PGR031G1166, PGR031G2414, PGR031G3697, PGR031G3724, PGR031G3838, PGR042G0253, PGR042G0409, PGR042G0503, PGR042G0545, PGR042G1126, PGR042G2589,
PGR042G2649, PGR042G4011, PGR044G1070, PGR044G1421, PGR044G1954, PGR044G2014, PGR044G2115, PGR044G2239, PGR044G2279, PGR044G2294, PGR044G2341, PGR044G2398, PGR044G2435, PGR044G2555, PGR044G2612, PGR044G2623, PGR083G0515, PGR083G0789, PGR083G0814, PGR083G1085, PGR083G1684, PGR083G1710, PGR083G1883, PGR083G2056, PGR083G2075,
PGR083G2711, PGR083G2801, PGR102G0278, PGR102G0473, PGR102G0674, PGR102G1368, PGR102G2756, PGR102G2777, PGR102G2938, PGR119G0461, PGR119G0624, PGR119G1457, PGR119G1888, PGR119G1942, PGR119G2014, PGR119G2058, PGR142G0052, PGR142G0089, PGR142G0176, PGR142G0455, PGR142G1073, PGR142G1355, PGR142G1415, PGR142G1719, PGR142G1802,
PGR142G2743, PGR142G3568, PGR142G3683, PGR142G3772, PGR142G4395

DNA methylation (62):
PGR083G1485, PGR102G2731, PGR119G1632, PGR031G1844, PGR031G2932, PGR042G2351, PGR042G3366, PGR102G2200, PGR042G1171, PGR119G0559, PGR083G0022, PGR042G0078, PGR142G1722, PGR044G2336, PGR083G0117, PGR083G2734, PGR119G2534, PGR083G0044, PGR004G0133, PGR102G1289, PGR031G1122, PGR044G1254, PGR102G0388, PGR042G0012, PGR031G0089,
PGR044G0709, PGR119G1059, PGR119G1862, PGR129G0008, PGR031G2509, PGR142G1711, PGR083G1759, PGR004G1333, PGR044G1905, PGR102G1379, PGR044G2718, PGR119G2076, PGR042G1088, PGR119G1601, PGR044G2605, PGR044G2719, PGR083G1767, PGR119G0582, PGR102G0547, PGR044G1748, PGR031G3020, PGR083G1360, PGR119G1310, PGR102G3008, PGR044G0950,
PGR083G1687, PGR004G0958, PGR044G1583, PGR102G2142, PGR102G2849, PGR031G0254, PGR044G1910, PGR142G2549, PGR102G0604, PGR042G0782, PGR142G1328, PGR102G2187

Organelle machinery (5):
PGR042G0057 PGR042G0825 PGR042G3744 PGR102G2745 PGR142G3005

MapMan bin: Chromatin organisation
Identifier: 12
Child terms with annotated genes: Chromatin organisation > chromatin structure (53); Chromatin organisation > histone chaperone activities (21); Chromatin organisation > post-translational histone modification (144); Chromatin organisation > nucleosome remodeling (80); Chromatin organisation > DNA methylation (62); Chromatin organisation > organelle machinery (5)
